AGORA2 Shewanella woodyi ATCC 51908: Glycerophospholipid metabolism (part 1 of 2)
Organism: Shewanella woodyi ATCC 51908
182 reactions and 29 genes.

1. 14-methyl-hexa-decanoyl-ACP[acyl-carrier-protein] transferase (AIHPDCOATA), EC 2.3.1.180
   14-methyl-hexa-decanoyl-ACP + Coenzyme A <=> acyl carrier protein + fa12coa,Anteiso-C17:0 CoA Anteisoheptadecanoyl-CoA  (cytosol)
   Genes: Shewanella_woodyi_ATCC_51908__.RAST.CDS.2165

2. 2-methylbutanoyl-CoA[acyl-carrier-protein] transferase (2MBCOATA), EC 2.3.1.180
   2-methylbutanoyl-CoA(4-) + acyl carrier protein <=> 2-methylbutanoyl-ACP,2-methylbutyryl-ACP + Coenzyme A  (cytosol)
   Genes: Shewanella_woodyi_ATCC_51908__.RAST.CDS.2165

3. 12-methyl-tetra-decanoyl-ACP[acyl-carrier-protein] transferase (AIPDCOATA), EC 2.3.1.180
   12-methyl-tetra-decanoyl-ACP + Coenzyme A <=> acyl carrier protein + fa4coa,Anteiso-C15:0 CoA Anteisopentadecanoyl-CoA  (cytosol)
   Genes: Shewanella_woodyi_ATCC_51908__.RAST.CDS.2165

4. 2-methylpropionyl-CoA[acyl-carrier-protein] transferase (IBCOATA), EC 2.3.1.180
   acyl carrier protein + isobutyryl-CoA(4-) <=> 2-methylpropionyl-ACP,isobutyryl-ACP + Coenzyme A  (cytosol)
   Genes: Shewanella_woodyi_ATCC_51908__.RAST.CDS.2165

5. 14-methyl-pentadecanoyl-ACP[acyl-carrier-protein] transferase (IHDCOATA), EC 2.3.1.180
   14-methyl-pentadecanoyl-ACP + Coenzyme A <=> acyl carrier protein + fa6coa,Iso-C16:0 CoA Isohexadecanoyl-CoA  (cytosol)
   Genes: Shewanella_woodyi_ATCC_51908__.RAST.CDS.2165

6. 15-methyl-hexa-decanoyl-ACP[acyl-carrier-protein] transferase (IHPDCOATA), EC 2.3.1.180
   15-methyl-hexa-decanoyl-ACP + Coenzyme A <=> acyl carrier protein + fa11coa, Iso-C17:0 CoA Isoheptadecanoyl-CoA  (cytosol)
   Genes: Shewanella_woodyi_ATCC_51908__.RAST.CDS.2165

7. 13-methyl-tetra-decanoyl-ACP[acyl-carrier-protein] transferase (IPDCOATA), EC 2.3.1.180
   13-methyl-tetra-decanoyl-ACP + Coenzyme A <=> acyl carrier protein + fa3coa,Iso-C15:0 CoA Isopentadecanoyl-CoA  (cytosol)
   Genes: Shewanella_woodyi_ATCC_51908__.RAST.CDS.2165

8. 12-methyl-tridecanoyl-ACP[acyl-carrier-protein] transferase (ITDCOATA), EC 2.3.1.180
   12-methyl-tridecanoyl-ACP + Coenzyme A <=> acyl carrier protein + fa1coa,Iso-C14:0 CoA Isotetradecanoyl-CoA  (cytosol)
   Genes: Shewanella_woodyi_ATCC_51908__.RAST.CDS.2165

9. 3-methylbutanoyl-CoA[acyl-carrier-protein] transferase (IVCOATA), EC 2.3.1.180
   acyl carrier protein + Isovaleryl-CoA <=> 3-methylbutanoyl-ACP,isovaleryl-ACP + Coenzyme A  (cytosol)
   Genes: Shewanella_woodyi_ATCC_51908__.RAST.CDS.2165

10. hexadecanoyl-ACP[acyl-carrier-protein] transferase (PMTCOATA), EC 2.3.1.180
   Coenzyme A + Palmitoyl-ACP (n-C16:0ACP) <=> acyl carrier protein + Palmitoyl-CoA (n-C16:0CoA)  (cytosol)
   Genes: Shewanella_woodyi_ATCC_51908__.RAST.CDS.2165

11. stearyl-ACP[acyl-carrier-protein] transferase (STCOATA), EC 2.3.1.180
   Coenzyme A + Octadecanoyl-ACP (n-C18:0ACP) <=> acyl carrier protein + Stearoyl-CoA (n-C18:0CoA)  (cytosol)
   Genes: Shewanella_woodyi_ATCC_51908__.RAST.CDS.2165

12. tetradecanoyl-ACP[acyl-carrier-protein] transferase (TDCOATA), EC 2.3.1.180
   Coenzyme A + Myristoyl-ACP (n-C14:0ACP) <=> acyl carrier protein + Tetradecanoyl-CoA (n-C14:0CoA)  (cytosol)
   Genes: Shewanella_woodyi_ATCC_51908__.RAST.CDS.2165

13. myristoyl-1-acylglycerol-3-phosphate O-acyltransferase (ACOAAGPAT140), EC 2.3.1.51
   1-tetradecanoyl-sn-glycerol 3-phosphate + Tetradecanoyl-CoA (n-C14:0CoA) => Coenzyme A + 1,2-ditetradecanoyl-sn-glycerol 3-phosphate  (cytosol)
   Genes: Shewanella_woodyi_ATCC_51908__.RAST.CDS.434 or Shewanella_woodyi_ATCC_51908__.RAST.CDS.4568

14. CDP-diacylglycerol synthetase (n-C14:0) (DASYN140), EC 2.7.7.41
   CTP + proton + 1,2-ditetradecanoyl-sn-glycerol 3-phosphate => CDP-1,2-ditetradecanoylglycerol + Diphosphate  (cytosol)
   Genes: Shewanella_woodyi_ATCC_51908__.RAST.CDS.3458

15. Phosphatidylglycerol synthase (n-C14:0) (PGSA140), EC 2.7.8.5
   CDP-1,2-ditetradecanoylglycerol + Glycerol 3-phosphate => CMP + proton + Phosphatidylglycerophosphate (ditetradecanoyl, n-C14:0)  (cytosol)
   Genes: Shewanella_woodyi_ATCC_51908__.RAST.CDS.2281

16. phosphatidylglycerol phosphate phosphatase (n-C14:0) (PGPP140), EC 3.1.3.27
   Water + Phosphatidylglycerophosphate (ditetradecanoyl, n-C14:0) => Phosphatidylglycerol (ditetradecanoyl, n-C14:0) + hydrogenphosphate  (cytosol)
   Genes: Shewanella_woodyi_ATCC_51908__.RAST.CDS.1481 or (Shewanella_woodyi_ATCC_51908__.RAST.CDS.3883 or Shewanella_woodyi_ATCC_51908__.RAST.CDS.493)

17. myristoyl-cardiolipin synthase (CLPNS140), EC 2.7.8.-
   2 Phosphatidylglycerol (ditetradecanoyl, n-C14:0) <=> cardiolipin (tetratetradecanoyl, n-C14:0) + Glycerol  (cytosol)
   Genes: Shewanella_woodyi_ATCC_51908__.RAST.CDS.2429

18. palmitoyl-cardiolipin synthase (CLPNS160), EC 2.7.8.-
   2 Phosphatidylglycerol (dihexadecanoyl, n-C16:0) <=> cardiolipin (tetrahexadecanoyl, n-C16:0) + Glycerol  (cytosol)
   Genes: Shewanella_woodyi_ATCC_51908__.RAST.CDS.2429

19. stearoyl-cardiolipin synthase (CLPNS180), EC 2.7.8.-
   2 Phosphatidylglycerol (dioctadecanoyl, n-C18:0) <=> cardiolipin (tetraoctadecanoyl, n-C18:0) + Glycerol  (cytosol)
   Genes: Shewanella_woodyi_ATCC_51908__.RAST.CDS.2429

20. anteisopentadecanoyl-cardiolipin synthase (CLPNSAI15), EC 2.7.8.-
   2 Phosphatidylglycerol (12-methyl-tetradecanoyl, anteiso-C15) <=> cardiolipin (12-methyl-tetradecanoyl, anteiso-C15) + Glycerol  (cytosol)
   Genes: Shewanella_woodyi_ATCC_51908__.RAST.CDS.2429

21. anteisoheptadecanoyl-cardiolipin synthase (CLPNSAI17), EC 2.7.8.-
   2 Phosphatidylglycerol (14-methyl-hexadecanoyl, anteiso-C17) <=> cardiolipin (14-methyl-hexadecanoyl, anteiso-C17) + Glycerol  (cytosol)
   Genes: Shewanella_woodyi_ATCC_51908__.RAST.CDS.2429

22. isotetradecanoyl-cardiolipin synthase (CLPNSI14), EC 2.7.8.-
   2 Phosphatidylglycerol (12-methyltridecanoyl, iso-C14) <=> cardiolipin (12-methyl-tridecanoyl, iso-C14) + Glycerol  (cytosol)
   Genes: Shewanella_woodyi_ATCC_51908__.RAST.CDS.2429

23. isopentadecanoyl-cardiolipin synthase (CLPNSI15), EC 2.7.8.-
   2 Phosphatidylglycerol (13-methyltetradecanoyl, iso-C15) <=> cardiolipin (13-methyl-tetradecanoyl, iso-C15) + Glycerol  (cytosol)
   Genes: Shewanella_woodyi_ATCC_51908__.RAST.CDS.2429

24. isohexadecanoyl-cardiolipin synthase (CLPNSI16), EC 2.7.8.-
   2 Phosphatidylglycerol (14-methylpentadecanoyl, iso-C16) <=> cardiolipin (14-methyl-pentadecanoyl, iso-C16) + Glycerol  (cytosol)
   Genes: Shewanella_woodyi_ATCC_51908__.RAST.CDS.2429

25. isoheptadecanoyl-cardiolipin synthase (CLPNSI17), EC 2.7.8.-
   2 Phosphatidylglycerol (15-methyl-hexadecanoyl, iso-C17) <=> cardiolipin (15-methyl-hexadecanoyl, iso-C17) + Glycerol  (cytosol)
   Genes: Shewanella_woodyi_ATCC_51908__.RAST.CDS.2429

26. Glycerol Kinase (GLYK), EC 2.7.1.30
   ATP + Glycerol => ADP + Glycerol 3-phosphate + proton  (cytosol)
   Genes: Shewanella_woodyi_ATCC_51908__.RAST.CDS.4798

27. glycerol-3-phosphate acyltransferase (C12:0) (G3PAT120), EC 2.3.1.15
   Dodecanoyl-ACP (n-C12:0ACP) + Glycerol 3-phosphate => 1-acyl-sn-glycerol 3-phosphate(2-) + acyl carrier protein  (cytosol)
   Genes: Shewanella_woodyi_ATCC_51908__.RAST.CDS.197 or (Shewanella_woodyi_ATCC_51908__.RAST.CDS.1237 and Shewanella_woodyi_ATCC_51908__.RAST.CDS.2163)

28. 1-tetradecanoyl-sn-glycerol 3-phosphate O-acyltransferase (n-C12:0) (AGPAT120), EC 2.3.1.51
   1-acyl-sn-glycerol 3-phosphate(2-) + Dodecanoyl-ACP (n-C12:0ACP) => acyl carrier protein + 1,2-didodecanoyl-sn-glycerol 3-phosphate  (cytosol)
   Genes: Shewanella_woodyi_ATCC_51908__.RAST.CDS.4568 or Shewanella_woodyi_ATCC_51908__.RAST.CDS.434

29. CDP-diacylglycerol synthetase (n-C12:0) (DASYN120), EC 2.7.7.41
   CTP + proton + 1,2-didodecanoyl-sn-glycerol 3-phosphate => CDP-1,2-didodecanoylglycerol + Diphosphate  (cytosol)
   Genes: Shewanella_woodyi_ATCC_51908__.RAST.CDS.3458

30. Phosphatidylglycerol synthase (n-C12:0) (PGSA120), EC 2.7.8.5
   CDP-1,2-didodecanoylglycerol + Glycerol 3-phosphate => CMP + proton + Phosphatidylglycerophosphate (didodecanoyl, n-C12:0)  (cytosol)
   Genes: Shewanella_woodyi_ATCC_51908__.RAST.CDS.2281

31. phosphatidylglycerol phosphate phosphatase (n-C14:0) (PGPP120), EC 3.1.3.27
   Water + Phosphatidylglycerophosphate (didodecanoyl, n-C12:0) => Phosphatidylglycerol (didodecanoyl, n-C12:0) + hydrogenphosphate  (cytosol)
   Genes: Shewanella_woodyi_ATCC_51908__.RAST.CDS.1481 or (Shewanella_woodyi_ATCC_51908__.RAST.CDS.3883 or Shewanella_woodyi_ATCC_51908__.RAST.CDS.493)

32. Phosphatidylserine syntase (n-C12:0) (PSSA120), EC 2.7.8.8
   CDP-1,2-didodecanoylglycerol + L-serine => CMP + proton + phosphatidylserine (didodecanoyl, n-C12:0)  (cytosol)
   Genes: Shewanella_woodyi_ATCC_51908__.RAST.CDS.3932 or Shewanella_woodyi_ATCC_51908__.RAST.CDS.2468

33. Phosphatidylserine decarboxylase (n-C12:0) (PSD120), EC 4.1.1.65
   proton + phosphatidylserine (didodecanoyl, n-C12:0) => Carbon dioxide + phosphatidylethanolamine (didodecanoyl, n-C12:0)  (cytosol)
   Genes: Shewanella_woodyi_ATCC_51908__.RAST.CDS.4411

34. Lysophospholipase L1 (2-acylglycerophosphotidate, n-C12:0) (LPLIPAL1A120), EC 3.1.1.5
   1-acyl-sn-glycerol 3-phosphate(2-) + Water => laurate + Glycerol 3-phosphate + proton  (cytosol)
   Genes: Shewanella_woodyi_ATCC_51908__.RAST.CDS.53

35. glycerol-3-phosphate acyltransferase (C14:0) (G3PAT140), EC 2.3.1.15
   Glycerol 3-phosphate + Myristoyl-ACP (n-C14:0ACP) => 1-tetradecanoyl-sn-glycerol 3-phosphate + acyl carrier protein  (cytosol)
   Genes: Shewanella_woodyi_ATCC_51908__.RAST.CDS.197 or (Shewanella_woodyi_ATCC_51908__.RAST.CDS.1237 and Shewanella_woodyi_ATCC_51908__.RAST.CDS.2163)

36. 1-tetradecanoyl-sn-glycerol 3-phosphate O-acyltransferase (n-C14:0) (AGPAT140), EC 2.3.1.51
   1-tetradecanoyl-sn-glycerol 3-phosphate + Myristoyl-ACP (n-C14:0ACP) => acyl carrier protein + 1,2-ditetradecanoyl-sn-glycerol 3-phosphate  (cytosol)
   Genes: Shewanella_woodyi_ATCC_51908__.RAST.CDS.4568 or Shewanella_woodyi_ATCC_51908__.RAST.CDS.434

37. Lysophospholipase L1 (2-acylglycerophosphotidate, n-C14:0) (LPLIPAL1A140), EC 3.1.1.5
   1-tetradecanoyl-sn-glycerol 3-phosphate + Water => Glycerol 3-phosphate + proton + tetradecanoate (n-C14:0)  (cytosol)
   Genes: Shewanella_woodyi_ATCC_51908__.RAST.CDS.53

38. glycerol-3-phosphate acyltransferase (C14:1) (G3PAT141), EC 2.3.1.15
   Glycerol 3-phosphate + cis-tetradec-7-enoyl-[acyl-carrier protein] (n-C14:1) => 1-tetradec-7-enoyl-sn-glycerol 3-phosphate + acyl carrier protein  (cytosol)
   Genes: Shewanella_woodyi_ATCC_51908__.RAST.CDS.197 or (Shewanella_woodyi_ATCC_51908__.RAST.CDS.1237 and Shewanella_woodyi_ATCC_51908__.RAST.CDS.2163)

39. 1-tetradec-7-enoyl-sn-glycerol 3-phosphate O-acyltransferase (n-C14:1) (AGPAT141), EC 2.3.1.51
   1-tetradec-7-enoyl-sn-glycerol 3-phosphate + cis-tetradec-7-enoyl-[acyl-carrier protein] (n-C14:1) => acyl carrier protein + 1,2-ditetradec-7-enoyl-sn-glycerol 3-phosphate  (cytosol)
   Genes: Shewanella_woodyi_ATCC_51908__.RAST.CDS.4568 or Shewanella_woodyi_ATCC_51908__.RAST.CDS.434

40. CDP-diacylglycerol synthetase (n-C14:1) (DASYN141), EC 2.7.7.41
   CTP + proton + 1,2-ditetradec-7-enoyl-sn-glycerol 3-phosphate => CDP-1,2-ditetradec-7-enoylglycerol + Diphosphate  (cytosol)
   Genes: Shewanella_woodyi_ATCC_51908__.RAST.CDS.3458

41. Phosphatidylglycerol synthase (n-C14:1) (PGSA141), EC 2.7.8.5
   CDP-1,2-ditetradec-7-enoylglycerol + Glycerol 3-phosphate => CMP + proton + Phosphatidylglycerophosphate (ditetradec-7-enoyl, n-C14:1)  (cytosol)
   Genes: Shewanella_woodyi_ATCC_51908__.RAST.CDS.2281

42. phosphatidylglycerol phosphate phosphatase (n-C14:1) (PGPP141), EC 3.1.3.27
   Water + Phosphatidylglycerophosphate (ditetradec-7-enoyl, n-C14:1) => Phosphatidylglycerol (ditetradec-7-enoyl, n-C14:1) + hydrogenphosphate  (cytosol)
   Genes: Shewanella_woodyi_ATCC_51908__.RAST.CDS.1481 or (Shewanella_woodyi_ATCC_51908__.RAST.CDS.493 or Shewanella_woodyi_ATCC_51908__.RAST.CDS.3883)

43. Phosphatidylserine syntase (n-C14:1) (PSSA141), EC 2.7.8.8
   CDP-1,2-ditetradec-7-enoylglycerol + L-serine => CMP + proton + phosphatidylserine (ditetradec-7-enoyl, n-C14:1)  (cytosol)
   Genes: Shewanella_woodyi_ATCC_51908__.RAST.CDS.3932 or Shewanella_woodyi_ATCC_51908__.RAST.CDS.2468

44. Phosphatidylserine decarboxylase (n-C14:1) (PSD141), EC 4.1.1.65
   proton + phosphatidylserine (ditetradec-7-enoyl, n-C14:1) => Carbon dioxide + phosphatidylethanolamine (ditetradec-7-enoyl, n-C14:1)  (cytosol)
   Genes: Shewanella_woodyi_ATCC_51908__.RAST.CDS.4411

45. Lysophospholipase L1 (2-acylglycerophosphotidate, n-C14:1) (LPLIPAL1A141), EC 3.1.1.5
   1-tetradec-7-enoyl-sn-glycerol 3-phosphate + Water => Glycerol 3-phosphate + proton + tetradecenoate (n-C14:1)  (cytosol)
   Genes: Shewanella_woodyi_ATCC_51908__.RAST.CDS.53

46. glycerol-3-phosphate acyltransferase (C16:0) (G3PAT160), EC 2.3.1.15
   Glycerol 3-phosphate + Palmitoyl-ACP (n-C16:0ACP) => 1-hexadecanoyl-sn-glycerol 3-phosphate + acyl carrier protein  (cytosol)
   Genes: Shewanella_woodyi_ATCC_51908__.RAST.CDS.197 or (Shewanella_woodyi_ATCC_51908__.RAST.CDS.1237 and Shewanella_woodyi_ATCC_51908__.RAST.CDS.2163)

47. palmitoyl-1-acylglycerol-3-phosphate O-acyltransferase (ACOAAGPAT160), EC 2.3.1.51
   1-hexadecanoyl-sn-glycerol 3-phosphate + Palmitoyl-CoA (n-C16:0CoA) => Coenzyme A + 1,2-dihexadecanoyl-sn-glycerol 3-phosphate  (cytosol)
   Genes: Shewanella_woodyi_ATCC_51908__.RAST.CDS.434 or Shewanella_woodyi_ATCC_51908__.RAST.CDS.4568

48. CDP-diacylglycerol synthetase (n-C16:0) (DASYN160), EC 2.7.7.41
   CTP + proton + 1,2-dihexadecanoyl-sn-glycerol 3-phosphate => CDP-1,2-dihexadecanoylglycerol + Diphosphate  (cytosol)
   Genes: Shewanella_woodyi_ATCC_51908__.RAST.CDS.3458

49. Phosphatidylglycerol synthase (n-C16:0) (PGSA160), EC 2.7.8.5
   CDP-1,2-dihexadecanoylglycerol + Glycerol 3-phosphate => CMP + proton + Phosphatidylglycerophosphate (dihexadecanoyl, n-C16:0)  (cytosol)
   Genes: Shewanella_woodyi_ATCC_51908__.RAST.CDS.2281

50. phosphatidylglycerol phosphate phosphatase (n-C16:0) (PGPP160), EC 3.1.3.27
   Water + Phosphatidylglycerophosphate (dihexadecanoyl, n-C16:0) => Phosphatidylglycerol (dihexadecanoyl, n-C16:0) + hydrogenphosphate  (cytosol)
   Genes: Shewanella_woodyi_ATCC_51908__.RAST.CDS.1481 or (Shewanella_woodyi_ATCC_51908__.RAST.CDS.3883 or Shewanella_woodyi_ATCC_51908__.RAST.CDS.493)

51. Phosphatidylserine syntase (n-C16:0) (PSSA160), EC 2.7.8.8
   CDP-1,2-dihexadecanoylglycerol + L-serine => CMP + proton + phosphatidylserine (dihexadecanoyl, n-C16:0)  (cytosol)
   Genes: Shewanella_woodyi_ATCC_51908__.RAST.CDS.2468 or Shewanella_woodyi_ATCC_51908__.RAST.CDS.3932

52. Phosphatidylserine decarboxylase (n-C16:0) (PSD160), EC 4.1.1.65
   proton + phosphatidylserine (dihexadecanoyl, n-C16:0) => Carbon dioxide + phosphatidylethanolamine (dihexadecanoyl, n-C16:0)  (cytosol)
   Genes: Shewanella_woodyi_ATCC_51908__.RAST.CDS.4411

53. 1-hexadecanoyl-sn-glycerol 3-phosphate O-acyltransferase (n-C16:0) (AGPAT160), EC 2.3.1.51
   1-hexadecanoyl-sn-glycerol 3-phosphate + Palmitoyl-ACP (n-C16:0ACP) => acyl carrier protein + 1,2-dihexadecanoyl-sn-glycerol 3-phosphate  (cytosol)
   Genes: Shewanella_woodyi_ATCC_51908__.RAST.CDS.434 or Shewanella_woodyi_ATCC_51908__.RAST.CDS.4568

54. Lysophospholipase L1 (2-acylglycerophosphotidate, n-C16:0) (LPLIPAL1A160), EC 3.1.1.5
   1-hexadecanoyl-sn-glycerol 3-phosphate + Water => Glycerol 3-phosphate + proton + Hexadecanoate (n-C16:0)  (cytosol)
   Genes: Shewanella_woodyi_ATCC_51908__.RAST.CDS.53

55. glycerol-3-phosphate acyltransferase (C16:1) (G3PAT161), EC 2.3.1.15
   Glycerol 3-phosphate + cis-hexadec-9-enoyl-[acyl-carrier protein] (n-C16:1) => 1-hexadec-9-enoyl-sn-glycerol 3-phosphate + acyl carrier protein  (cytosol)
   Genes: Shewanella_woodyi_ATCC_51908__.RAST.CDS.197 or (Shewanella_woodyi_ATCC_51908__.RAST.CDS.1237 and Shewanella_woodyi_ATCC_51908__.RAST.CDS.2163)

56. 1-hexadec-7-enoyl-sn-glycerol 3-phosphate O-acyltransferase (n-C16:1) (AGPAT161), EC 2.3.1.51
   1-hexadec-9-enoyl-sn-glycerol 3-phosphate + cis-hexadec-9-enoyl-[acyl-carrier protein] (n-C16:1) => acyl carrier protein + 1,2-dihexadec-9-enoyl-sn-glycerol 3-phosphate  (cytosol)
   Genes: Shewanella_woodyi_ATCC_51908__.RAST.CDS.434 or Shewanella_woodyi_ATCC_51908__.RAST.CDS.4568

57. CDP-diacylglycerol synthetase (n-C16:1) (DASYN161), EC 2.7.7.41
   CTP + proton + 1,2-dihexadec-9-enoyl-sn-glycerol 3-phosphate => CDP-1,2-dihexadec-9-enoylglycerol + Diphosphate  (cytosol)
   Genes: Shewanella_woodyi_ATCC_51908__.RAST.CDS.3458

58. Phosphatidylglycerol synthase (n-C16:1) (PGSA161), EC 2.7.8.5
   CDP-1,2-dihexadec-9-enoylglycerol + Glycerol 3-phosphate => CMP + proton + Phosphatidylglycerophosphate (dihexadec-9-enoyl, n-C16:1)  (cytosol)
   Genes: Shewanella_woodyi_ATCC_51908__.RAST.CDS.2281

59. phosphatidylglycerol phosphate phosphatase (n-C16:1) (PGPP161), EC 3.1.3.27
   Water + Phosphatidylglycerophosphate (dihexadec-9-enoyl, n-C16:1) => Phosphatidylglycerol (dihexadec-9-enoyl, n-C16:1) + hydrogenphosphate  (cytosol)
   Genes: Shewanella_woodyi_ATCC_51908__.RAST.CDS.1481 or (Shewanella_woodyi_ATCC_51908__.RAST.CDS.3883 or Shewanella_woodyi_ATCC_51908__.RAST.CDS.493)

60. Phosphatidylserine syntase (n-C16:1) (PSSA161), EC 2.7.8.8
   CDP-1,2-dihexadec-9-enoylglycerol + L-serine => CMP + proton + phosphatidylserine (dihexadec-9-enoyl, n-C16:1)  (cytosol)
   Genes: Shewanella_woodyi_ATCC_51908__.RAST.CDS.3932 or Shewanella_woodyi_ATCC_51908__.RAST.CDS.2468

61. Phosphatidylserine decarboxylase (n-C16:1) (PSD161), EC 4.1.1.65
   proton + phosphatidylserine (dihexadec-9-enoyl, n-C16:1) => Carbon dioxide + phosphatidylethanolamine (dihexadec-9enoyl, n-C16:1)  (cytosol)
   Genes: Shewanella_woodyi_ATCC_51908__.RAST.CDS.4411

62. Lysophospholipase L1 (2-acylglycerophosphotidate, n-C16:1) (LPLIPAL1A161), EC 3.1.1.5
   1-hexadec-9-enoyl-sn-glycerol 3-phosphate + Water => Glycerol 3-phosphate + proton + Hexadecenoate (n-C16:1)  (cytosol)
   Genes: Shewanella_woodyi_ATCC_51908__.RAST.CDS.53

63. glycerol-3-phosphate acyltransferase (C18:0) (G3PAT180), EC 2.3.1.15
   Glycerol 3-phosphate + Octadecanoyl-ACP (n-C18:0ACP) => 1-octadecanoyl-sn-glycerol 3-phosphate + acyl carrier protein  (cytosol)
   Genes: Shewanella_woodyi_ATCC_51908__.RAST.CDS.197 or (Shewanella_woodyi_ATCC_51908__.RAST.CDS.2163 and Shewanella_woodyi_ATCC_51908__.RAST.CDS.1237)

64. stearoyl-1-acylglycerol-3-phosphate O-acyltransferase (ACOAAGPAT180), EC 2.3.1.51
   1-octadecanoyl-sn-glycerol 3-phosphate + Stearoyl-CoA (n-C18:0CoA) => Coenzyme A + 1,2-dioctadecanoyl-sn-glycerol 3-phosphate  (cytosol)
   Genes: Shewanella_woodyi_ATCC_51908__.RAST.CDS.434 or Shewanella_woodyi_ATCC_51908__.RAST.CDS.4568

65. CDP-diacylglycerol synthetase (n-C18:0) (DASYN180), EC 2.7.7.41
   CTP + proton + 1,2-dioctadecanoyl-sn-glycerol 3-phosphate => CDP-1,2-dioctadecanoylglycerol + Diphosphate  (cytosol)
   Genes: Shewanella_woodyi_ATCC_51908__.RAST.CDS.3458

66. Phosphatidylglycerol synthase (n-C18:0) (PGSA180), EC 2.7.8.5
   CDP-1,2-dioctadecanoylglycerol + Glycerol 3-phosphate => CMP + proton + Phosphatidylglycerophosphate (dioctadecanoyl, n-C18:0)  (cytosol)
   Genes: Shewanella_woodyi_ATCC_51908__.RAST.CDS.2281

67. phosphatidylglycerol phosphate phosphatase (n-C18:0) (PGPP180), EC 3.1.3.27
   Water + Phosphatidylglycerophosphate (dioctadecanoyl, n-C18:0) => Phosphatidylglycerol (dioctadecanoyl, n-C18:0) + hydrogenphosphate  (cytosol)
   Genes: Shewanella_woodyi_ATCC_51908__.RAST.CDS.1481 or (Shewanella_woodyi_ATCC_51908__.RAST.CDS.493 or Shewanella_woodyi_ATCC_51908__.RAST.CDS.3883)

68. Phosphatidylserine syntase (n-C18:0) (PSSA180), EC 2.7.8.8
   CDP-1,2-dioctadecanoylglycerol + L-serine => CMP + proton + phosphatidylserine (dioctadecanoyl, n-C18:0)  (cytosol)
   Genes: Shewanella_woodyi_ATCC_51908__.RAST.CDS.3932 or Shewanella_woodyi_ATCC_51908__.RAST.CDS.2468

69. Phosphatidylserine decarboxylase (n-C18:0) (PSD180), EC 4.1.1.65
   proton + phosphatidylserine (dioctadecanoyl, n-C18:0) => Carbon dioxide + phosphatidylethanolamine (dioctadecanoyl, n-C18:0)  (cytosol)
   Genes: Shewanella_woodyi_ATCC_51908__.RAST.CDS.4411

70. 1-octadecanoyl-sn-glycerol 3-phosphate O-acyltransferase (n-C18:0) (AGPAT180), EC 2.3.1.51
   1-octadecanoyl-sn-glycerol 3-phosphate + Octadecanoyl-ACP (n-C18:0ACP) => acyl carrier protein + 1,2-dioctadecanoyl-sn-glycerol 3-phosphate  (cytosol)
   Genes: Shewanella_woodyi_ATCC_51908__.RAST.CDS.4568 or Shewanella_woodyi_ATCC_51908__.RAST.CDS.434

71. Lysophospholipase L1 (2-acylglycerophosphotidate, n-C18:0) (LPLIPAL1A180), EC 3.1.1.5
   1-octadecanoyl-sn-glycerol 3-phosphate + Water => Glycerol 3-phosphate + proton + octadecanoate (n-C18:0)  (cytosol)
   Genes: Shewanella_woodyi_ATCC_51908__.RAST.CDS.53

72. glycerol-3-phosphate acyltransferase (C18:1) (G3PAT181), EC 2.3.1.15
   Glycerol 3-phosphate + cis-octadec-11-enoyl-[acyl-carrier protein] (n-C18:1) => 1-octadec-11-enoyl-sn-glycerol 3-phosphate + acyl carrier protein  (cytosol)
   Genes: Shewanella_woodyi_ATCC_51908__.RAST.CDS.197 or (Shewanella_woodyi_ATCC_51908__.RAST.CDS.2163 and Shewanella_woodyi_ATCC_51908__.RAST.CDS.1237)

73. 1-octadec-7-enoyl-sn-glycerol 3-phosphate O-acyltransferase (n-C18:1) (AGPAT181), EC 2.3.1.51
   1-octadec-11-enoyl-sn-glycerol 3-phosphate + cis-octadec-11-enoyl-[acyl-carrier protein] (n-C18:1) => acyl carrier protein + 1,2-dioctadec-11-enoyl-sn-glycerol 3-phosphate  (cytosol)
   Genes: Shewanella_woodyi_ATCC_51908__.RAST.CDS.434 or Shewanella_woodyi_ATCC_51908__.RAST.CDS.4568

74. CDP-diacylglycerol synthetase (n-C18:1) (DASYN181), EC 2.7.7.41
   CTP + proton + 1,2-dioctadec-11-enoyl-sn-glycerol 3-phosphate => CDP-1,2-dioctadec-11-enoylglycerol + Diphosphate  (cytosol)
   Genes: Shewanella_woodyi_ATCC_51908__.RAST.CDS.3458

75. Phosphatidylglycerol synthase (n-C18:1) (PGSA181), EC 2.7.8.5
   CDP-1,2-dioctadec-11-enoylglycerol + Glycerol 3-phosphate => CMP + proton + Phosphatidylglycerophosphate (dioctadec-11-enoyl, n-C18:1)  (cytosol)
   Genes: Shewanella_woodyi_ATCC_51908__.RAST.CDS.2281

76. phosphatidylglycerol phosphate phosphatase (n-C18:1) (PGPP181), EC 3.1.3.27
   Water + Phosphatidylglycerophosphate (dioctadec-11-enoyl, n-C18:1) => Phosphatidylglycerol (dioctadec-11-enoyl, n-C18:1) + hydrogenphosphate  (cytosol)
   Genes: Shewanella_woodyi_ATCC_51908__.RAST.CDS.1481 or (Shewanella_woodyi_ATCC_51908__.RAST.CDS.493 or Shewanella_woodyi_ATCC_51908__.RAST.CDS.3883)

77. Phosphatidylserine syntase (n-C18:1) (PSSA181), EC 2.7.8.8
   CDP-1,2-dioctadec-11-enoylglycerol + L-serine => CMP + proton + phosphatidylserine (dioctadec-11-enoyl, n-C18:1)  (cytosol)
   Genes: Shewanella_woodyi_ATCC_51908__.RAST.CDS.2468 or Shewanella_woodyi_ATCC_51908__.RAST.CDS.3932

78. Phosphatidylserine decarboxylase (n-C18:1) (PSD181), EC 4.1.1.65
   proton + phosphatidylserine (dioctadec-11-enoyl, n-C18:1) => Carbon dioxide + phosphatidylethanolamine (dioctadec-11-enoyl, n-C18:1)  (cytosol)
   Genes: Shewanella_woodyi_ATCC_51908__.RAST.CDS.4411

79. Lysophospholipase L1 (2-acylglycerophosphotidate, n-C18:1) (LPLIPAL1A181), EC 3.1.1.5
   1-octadec-11-enoyl-sn-glycerol 3-phosphate + Water => Glycerol 3-phosphate + proton + octadecenoate (n-C18:1)  (cytosol)
   Genes: Shewanella_woodyi_ATCC_51908__.RAST.CDS.53

80. anteisopentadecanoyl-glycerol-3-phosphate O-acyltransferase (G3PATAI15), EC 2.3.1.15
   fa4coa,Anteiso-C15:0 CoA Anteisopentadecanoyl-CoA + Glycerol 3-phosphate + proton => 1-anteisopentadecanoyl-sn-glycerol 3-phosphate (12-methyl-tetradecanoyl, anteiso-C15) + Coenzyme A  (cytosol)
   Genes: Shewanella_woodyi_ATCC_51908__.RAST.CDS.197 or (Shewanella_woodyi_ATCC_51908__.RAST.CDS.2163 and Shewanella_woodyi_ATCC_51908__.RAST.CDS.1237)

81. anteisopentadecanoyl-1-acylglycerol-3-phosphate O-acyltransferase (ACOAAGPATAI15), EC 2.3.1.51
   1-anteisopentadecanoyl-sn-glycerol 3-phosphate (12-methyl-tetradecanoyl, anteiso-C15) + fa4coa,Anteiso-C15:0 CoA Anteisopentadecanoyl-CoA => Coenzyme A + proton + 1,2-dianteisopentadecanoyl-sn-glycerol 3-phosphate (12-methyl-tetradecanoyl, anteiso-C15)  (cytosol)
   Genes: Shewanella_woodyi_ATCC_51908__.RAST.CDS.434 or Shewanella_woodyi_ATCC_51908__.RAST.CDS.4568

82. anteisopentadecanoyl-phosphatidate cytidylyltransferase (DASYNAI15), EC 2.7.7.41
   CTP + proton + 1,2-dianteisopentadecanoyl-sn-glycerol 3-phosphate (12-methyl-tetradecanoyl, anteiso-C15) => CDP-1,2-dianteisopentadecanoylglycerol (12-methyl-tetradecanoyl, anteiso-C15) + Diphosphate  (cytosol)
   Genes: Shewanella_woodyi_ATCC_51908__.RAST.CDS.3458

83. anteisopentadecanoyl-CDPdiacylglycerolsn-glycerol-3-phosphate 3-phosphatidyltransferase (PGSAAI15), EC 2.7.8.5
   CDP-1,2-dianteisopentadecanoylglycerol (12-methyl-tetradecanoyl, anteiso-C15) + Glycerol 3-phosphate => CMP + proton + Phosphatidylglycerophosphate (12-methyl-tetradecanoyl, anteiso-C15)  (cytosol)
   Genes: Shewanella_woodyi_ATCC_51908__.RAST.CDS.2281

84. anteisopentadecanoyl-Phosphatidylglycerophosphate phosphohydrolase (PGPPAI15), EC 3.1.3.27
   Water + Phosphatidylglycerophosphate (12-methyl-tetradecanoyl, anteiso-C15) => Phosphatidylglycerol (12-methyl-tetradecanoyl, anteiso-C15) + hydrogenphosphate  (cytosol)
   Genes: Shewanella_woodyi_ATCC_51908__.RAST.CDS.1481 or (Shewanella_woodyi_ATCC_51908__.RAST.CDS.3883 or Shewanella_woodyi_ATCC_51908__.RAST.CDS.493)

85. anteisopentadecanoyl-CDPdiacylglycerol-serine O-phosphatidyltransferase (PSSAAI15), EC 2.7.8.8
   CDP-1,2-dianteisopentadecanoylglycerol (12-methyl-tetradecanoyl, anteiso-C15) + L-serine => CMP + proton + Phosphatidylserine (12-methyl-tetradecanoyl, anteiso-C15)  (cytosol)
   Genes: Shewanella_woodyi_ATCC_51908__.RAST.CDS.2468 or Shewanella_woodyi_ATCC_51908__.RAST.CDS.3932

86. anteisopentadecanoyl-phosphatidylserine decarboxylase (PSDAI15), EC 4.1.1.65
   proton + Phosphatidylserine (12-methyl-tetradecanoyl, anteiso-C15) => Carbon dioxide + Phosphatidylethanolamine (12-methyl-tetradecanoyl, anteiso-C15)  (cytosol)
   Genes: Shewanella_woodyi_ATCC_51908__.RAST.CDS.4411

87. anteisoheptadecanoyl-glycerol-3-phosphate O-acyltransferase (G3PATAI17), EC 2.3.1.15
   fa12coa,Anteiso-C17:0 CoA Anteisoheptadecanoyl-CoA + Glycerol 3-phosphate => 1-anteisoheptadecanoyl-sn-glycerol 3-phosphate (14-methyl-hexadecanoyl, anteiso-C17) + Coenzyme A  (cytosol)
   Genes: Shewanella_woodyi_ATCC_51908__.RAST.CDS.197 or (Shewanella_woodyi_ATCC_51908__.RAST.CDS.1237 and Shewanella_woodyi_ATCC_51908__.RAST.CDS.2163)

88. anteisoheptadecanoyl-1-acylglycerol-3-phosphate O-acyltransferase (ACOAAGPATAI17), EC 2.3.1.51
   1-anteisoheptadecanoyl-sn-glycerol 3-phosphate (14-methyl-hexadecanoyl, anteiso-C17) + fa12coa,Anteiso-C17:0 CoA Anteisoheptadecanoyl-CoA => Coenzyme A + 1,2-dianteisoheptadecanoyl-sn-glycerol 3-phosphate (14-methyl-hexadecanoyl, anteiso-C17)  (cytosol)
   Genes: Shewanella_woodyi_ATCC_51908__.RAST.CDS.4568 or Shewanella_woodyi_ATCC_51908__.RAST.CDS.434

89. anteisoheptadecanoyl-phosphatidate cytidylyltransferase (DASYNAI17), EC 2.7.7.41
   CTP + proton + 1,2-dianteisoheptadecanoyl-sn-glycerol 3-phosphate (14-methyl-hexadecanoyl, anteiso-C17) => CDP-1,2-dianteisoheptadecanoylglycerol (14-methyl-hexadecanoyl, anteiso-C17) + Diphosphate  (cytosol)
   Genes: Shewanella_woodyi_ATCC_51908__.RAST.CDS.3458

90. anteisoheptadecanoyl-CDPdiacylglycerolsn-glycerol-3-phosphate 3-phosphatidyltransferase (PGSAAI17), EC 2.7.8.5
   CDP-1,2-dianteisoheptadecanoylglycerol (14-methyl-hexadecanoyl, anteiso-C17) + Glycerol 3-phosphate => CMP + proton + Phosphatidylglycerophosphate (14-methyl-hexadecanoyl, anteiso-C17)  (cytosol)
   Genes: Shewanella_woodyi_ATCC_51908__.RAST.CDS.2281

91. anteisoheptadecanoyl-Phosphatidylglycerophosphate phosphohydrolase (PGPPAI17), EC 3.1.3.27
   Water + Phosphatidylglycerophosphate (14-methyl-hexadecanoyl, anteiso-C17) => Phosphatidylglycerol (14-methyl-hexadecanoyl, anteiso-C17) + hydrogenphosphate  (cytosol)
   Genes: Shewanella_woodyi_ATCC_51908__.RAST.CDS.1481 or (Shewanella_woodyi_ATCC_51908__.RAST.CDS.493 or Shewanella_woodyi_ATCC_51908__.RAST.CDS.3883)

92. anteisoheptadecanoyl-CDPdiacylglycerol-serine O-phosphatidyltransferase (PSSAAI17), EC 2.7.8.8
   CDP-1,2-dianteisoheptadecanoylglycerol (14-methyl-hexadecanoyl, anteiso-C17) + L-serine => CMP + proton + Phosphatidylserine (14-methyl-hexadecanoyl, anteiso-C17)  (cytosol)
   Genes: Shewanella_woodyi_ATCC_51908__.RAST.CDS.3932 or Shewanella_woodyi_ATCC_51908__.RAST.CDS.2468